Chorismate biosynthesis in Conyzicola lurida

Class: Metabolic intermediate biosynthesis. Proteins placed by automatic annotation (unreviewed entries).

Sub-pathway: chorismate from D-erythrose 4-phosphate and phosphoenolpyruvate
Step 1 of 7: 3-deoxy-7-phosphoheptulonate synthase (EC 2.5.1.54). Genes: HD599_001256 (A0A841AMS3)
  D-erythrose 4-phosphate + phosphoenolpyruvate + H2O = 7-phospho-2-dehydro-3-deoxy-D-arabino-heptonate + phosphate [RHEA:14717]
Step 2 of 7: 3-dehydroquinate synthase (EC 4.2.3.4). Genes: aroB (HD599_001536, A0A841ANM1)
  7-phospho-2-dehydro-3-deoxy-D-arabino-heptonate = 3-dehydroquinate + phosphate [RHEA:21968]
Step 3 of 7: 3-dehydroquinate dehydratase (EC 4.2.1.10). Genes: aroD (HD599_002270, A0A841AL36)
  3-dehydroquinate = 3-dehydroshikimate + H2O [RHEA:21096]
Step 5 of 7: shikimate kinase (EC 2.7.1.71). Genes: aroK (HD599_001537, A0A841ALG2)
  shikimate + ATP = 3-phosphoshikimate + ADP + H(+) [RHEA:13121]
Step 6 of 7: 3-phosphoshikimate 1-carboxyvinyltransferase (EC 2.5.1.19). Genes: aroA (HD599_000884, A0A841ALG1)
  3-phosphoshikimate + phosphoenolpyruvate = 5-O-(1-carboxyvinyl)-3-phosphoshikimate + phosphate [RHEA:21256]
Step 7 of 7: chorismate synthase (EC 4.2.3.5). Genes: aroC (HD599_001538, A0A841ANT6)
  5-O-(1-carboxyvinyl)-3-phosphoshikimate = chorismate + phosphate [RHEA:21020]
